D-alanine biosynthesis in Paraburkholderia fynbosensis

Class: Amino-acid biosynthesis. Proteins placed by automatic annotation (unreviewed entries).

Sub-pathway: D-alanine from L-alanine
Step 1 of 1: alanine racemase (EC 5.1.1.1). Genes: dadX (LMG27177_03042, A0A6J5G1M7)
  L-alanine = D-alanine [RHEA:20249]
